L-tryptophan biosynthesis in Methylomonas methanica MC09

Class: Amino-acid biosynthesis. Proteins placed by automatic annotation (unreviewed entries).

Sub-pathway: L-tryptophan from chorismate
Step 1 of 5: anthranilate synthase (EC 4.1.3.27). Genes: trpE (Metme_4596, G0A6E9)
  chorismate + L-glutamine = anthranilate + pyruvate + L-glutamate + H(+) [RHEA:21732]
Step 2 of 5: anthranilate phosphoribosyltransferase (EC 2.4.2.18). Genes: trpD (Metme_4462, G0A4R4)
  N-(5-phospho-beta-D-ribosyl)anthranilate + diphosphate = 5-phospho-alpha-D-ribose 1-diphosphate + anthranilate [RHEA:11768]
Step 3 of 5: phosphoribosylanthranilate isomerase (EC 5.3.1.24). Genes: trpF (Metme_0604, G0A401)
  N-(5-phospho-beta-D-ribosyl)anthranilate = 1-(2-carboxyphenylamino)-1-deoxy-D-ribulose 5-phosphate [RHEA:21540]
Step 4 of 5: indole-3-glycerol-phosphate synthase (EC 4.1.1.48). Genes: trpC (Metme_4463, G0A4R5)
  1-(2-carboxyphenylamino)-1-deoxy-D-ribulose 5-phosphate + H(+) = (1S,2R)-1-C-(indol-3-yl)glycerol 3-phosphate + CO2 + H2O [RHEA:23476]
Step 5 of 5: tryptophan synthase (EC 4.2.1.20). Genes: trpB (Metme_0605, G0A402), trpA (Metme_0606, G0A403)
  (1S,2R)-1-C-(indol-3-yl)glycerol 3-phosphate + L-serine = D-glyceraldehyde 3-phosphate + L-tryptophan + H2O [RHEA:10532]
